# Multi-process regulation > TOR (Target Of Rapamycin) signalling > TOR kinase substrates > TOR-dependent ribosomal protein S6 kinase (S6K)

Organism: Solanum tuberosum
Source: MapMan bin assignment (PLAZA 5.0)

Genes assigned to this bin (3):
- LOC102588352 (serine/threonine-protein kinase AtPK2/AtPK19-like)
- LOC102591740 (serine/threonine-protein kinase AtPK2/AtPK19)
- LOC102595020 (serine/threonine-protein kinase AtPK2/AtPK19-like)

Identifier: 27.10.2.1
Parent bin: Multi-process regulation > TOR (Target Of Rapamycin) signalling > TOR kinase substrates
